Lanosterol biosynthesis in Callorhinchus milii

Class: Terpene metabolism. Proteins placed by automatic annotation (unreviewed entries).

Sub-pathway: lanosterol from farnesyl diphosphate
Step 1 of 3: squalene synthase (EC 2.5.1.21). Genes: ENSCMIG00000000072.1 (A0A4W3GBW5)
  2 (2E,6E)-farnesyl diphosphate + NADPH + H(+) = squalene + 2 diphosphate + NADP(+) [RHEA:32295]
  2 (2E,6E)-farnesyl diphosphate + NADH + H(+) = squalene + 2 diphosphate + NAD(+) [RHEA:32299]
  presqualene diphosphate + NADH + H(+) = squalene + diphosphate + NAD(+) [RHEA:22228]
  presqualene diphosphate + NADPH + H(+) = squalene + diphosphate + NADP(+) [RHEA:22232]
  2 (2E,6E)-farnesyl diphosphate = presqualene diphosphate + diphosphate [RHEA:22672]
Step 1 of 3: squalene synthase (EC 2.5.1.21). Genes: V9KPD9
  2 (2E,6E)-farnesyl diphosphate + NADPH + H(+) = squalene + 2 diphosphate + NADP(+) [RHEA:32295]
  2 (2E,6E)-farnesyl diphosphate + NADH + H(+) = squalene + 2 diphosphate + NAD(+) [RHEA:32299]
  presqualene diphosphate + NADH + H(+) = squalene + diphosphate + NAD(+) [RHEA:22228]
  2 (2E,6E)-farnesyl diphosphate = presqualene diphosphate + diphosphate [RHEA:22672]
  presqualene diphosphate + NADPH + H(+) = squalene + diphosphate + NADP(+) [RHEA:22232]
Step 1 of 3: squalene synthase (EC 2.5.1.21). Genes: V9KPN2
  2 (2E,6E)-farnesyl diphosphate + NADPH + H(+) = squalene + 2 diphosphate + NADP(+) [RHEA:32295]
  2 (2E,6E)-farnesyl diphosphate + NADH + H(+) = squalene + 2 diphosphate + NAD(+) [RHEA:32299]
  presqualene diphosphate + NADPH + H(+) = squalene + diphosphate + NADP(+) [RHEA:22232]
  presqualene diphosphate + NADH + H(+) = squalene + diphosphate + NAD(+) [RHEA:22228]
  2 (2E,6E)-farnesyl diphosphate = presqualene diphosphate + diphosphate [RHEA:22672]
Step 1 of 3: squalene synthase (EC 2.5.1.21). Genes: ENSCMIG00000000072.1 (A0A4W3GBF6)
  2 (2E,6E)-farnesyl diphosphate + NADPH + H(+) = squalene + 2 diphosphate + NADP(+) [RHEA:32295]
  2 (2E,6E)-farnesyl diphosphate + NADH + H(+) = squalene + 2 diphosphate + NAD(+) [RHEA:32299]
  2 (2E,6E)-farnesyl diphosphate = presqualene diphosphate + diphosphate [RHEA:22672]
  presqualene diphosphate + NADH + H(+) = squalene + diphosphate + NAD(+) [RHEA:22228]
  presqualene diphosphate + NADPH + H(+) = squalene + diphosphate + NADP(+) [RHEA:22232]
Step 1 of 3: squalene synthase (EC 2.5.1.21). Genes: ENSCMIG00000000072.1 (A0A4W3GA56)
  2 (2E,6E)-farnesyl diphosphate + NADH + H(+) = squalene + 2 diphosphate + NAD(+) [RHEA:32299]
  2 (2E,6E)-farnesyl diphosphate + NADPH + H(+) = squalene + 2 diphosphate + NADP(+) [RHEA:32295]
  2 (2E,6E)-farnesyl diphosphate = presqualene diphosphate + diphosphate [RHEA:22672]
  presqualene diphosphate + NADPH + H(+) = squalene + diphosphate + NADP(+) [RHEA:22232]
  presqualene diphosphate + NADH + H(+) = squalene + diphosphate + NAD(+) [RHEA:22228]
Step 2 of 3: squalene monooxygenase (EC 1.14.14.17). Genes: V9KER1
  squalene + reduced [NADPH--hemoprotein reductase] + O2 = (S)-2,3-epoxysqualene + oxidized [NADPH--hemoprotein reductase] + H2O + H(+) [RHEA:25282]

Not placed at a step:
Other members. Genes: sqlea (A0A4W3I6A0)
